Pantothenate biosynthesis II

Organism: Oryza nivara
Source: Plant Reactome R-ONI-1119544; GO: pantothenate biosynthetic process (GO:0015940)

Inferred computationally, by protein orthology, from the curated rice pathway; names of forms and residue numbers follow that pathway's proteins.

Part of: Cofactor biosyntheses

Steps in order:

Step 1: Branched-chain amino acid aminotransferase
Reaction: 2OG + L-Val → KIV + L-Glu
Location: cytosol
Enzyme or catalyst: branched-chain-amino-acid transaminase, branched-chain-amino-acid:2-oxoglutarate transaminase activity (EC 2.6.1.42)
Where:
  2OG = 2-oxoglutarate(2-)
  L-Val = L-valine zwitterion
  KIV = 3-methyl-2-oxobutanoate
  L-Glu = L-glutamate(1-)
  branched-chain-amino-acid transaminase = any of ONIVA04G19960, ONIVA03G01020
Follows, from another pathway: dihydroxy-acid dehydratase (in Valine biosynthesis)
Leads to: step 2

Step 2: 3-methyl-2-oxobutanoate hydroxymethyltransferase
Reaction: 5,10-methylene-THF + KIV + H2O → 2-dehydropantoate + THF
Location: cytosol
Enzyme or catalyst: ONIVA01G10150, 3-methyl-2-oxobutanoate hydroxymethyltransferase activity (EC 2.1.2.11)
Where:
  5,10-methylene-THF = (6R)-5,10-methylenetetrahydrofolic acid
  2-dehydropantoate = 2-dehydropantoic acid
  THF = (6S)-5,6,7,8-tetrahydrofolate(2-)
Leads to: step 3

Step 3: 2-dehydropantoate 2-reductase
Reaction: 2-dehydropantoate + NADPH + H+ → L-pantoate + NADP+
Location: cytosol
Enzyme or catalyst: ONIVA07G06490, 2-dehydropantoate 2-reductase activity (EC 1.1.1.169)
Where:
  L-pantoate = (R)-pantoate
Leads to: step 4

Step 4: Pantoate--beta-alanine ligase
Reaction: L-pantoate + b-Ala + ATP → PanK + PPi + AMP
Location: cytosol
Enzyme or catalyst: ONIVA03G43290, pantoate-beta-alanine ligase activity (EC 6.3.2.1)
Where:
  b-Ala = beta-alanine zwitterion
  PanK = (R)-pantothenate
Leads on, in another pathway, to: Pantothenate kinase (in Pantothenate and coenzyme A biosynthesis III)

Participating genes (5): ONIVA01G10150, ONIVA03G01020, ONIVA03G43290, ONIVA04G19960, ONIVA07G06490